Glycerol degradation via glycerol kinase pathway in Gracilibacillus ureilyticus

Class: Polyol metabolism. Proteins placed by automatic annotation (unreviewed entries).

Sub-pathway: sn-glycerol 3-phosphate from glycerol
Step 1 of 1: glycerol kinase (EC 2.7.1.30). Genes: glpK (SAMN04487944_10584, A0A1H9PNG7)
  glycerol + ATP = sn-glycerol 3-phosphate + ADP + H(+) [RHEA:21644]

Sub-pathway: glycerone phosphate from sn-glycerol 3-phosphate (anaerobic route)
Step 1 of 1: glycerol-3-phosphate dehydrogenase (EC 1.1.5.3). Genes: SAMN04487944_10585 (A0A1H9PQJ1)
  a quinone + sn-glycerol 3-phosphate = dihydroxyacetone phosphate + a quinol [RHEA:18977]
